Bacterial chemotaxis - Hyphomicrobium nitrativorans
KEGG pathway hni02030
Organism: Hyphomicrobium nitrativorans (Prokaryotes > Bacteria > Alphaproteobacteria > Hyphomicrobium)
Derived from the reference map by orthology, which does not show that the pathway is active here.
Class: Cellular Processes > Cell motility

Chemotaxis is the process by which cells sense chemical gradients in their environment and then move towards more favorable conditions. In chemotaxis, events at the receptors control autophosphorylation of the CheA histidine kinase, and the phosphohistidine is the substrate for the response regulator CheY, which catalyzes the transfer of the phosphoryl group to a conserved aspartate. The resulting CheY-P can interact with the switch mechanism in the motor. This interaction causes a change in behavior, such as in direction or speed of rotation of flagella.

Interactions and regulation (reference wiring, genes placed by orthology):
* W911_04145 [cheR]/W911_04935 [cheBR] activates and inhibits W911_05620 [mcp] group (W911_05620 [mcp], W911_07835 [mcp], W911_09165 [mcp], W911_10260 [mcp], W911_13795 [mcp], W911_14565 [mcp], W911_14965 [mcp]) by methylation.
* W911_05620 [mcp] group activates W911_04155 [cheW].
* W911_00510 [cheB]/W911_04935 [cheBR] activates and inhibits W911_05620 [mcp] group by demethylation.
* W911_04015 [fliN] inhibits W911_00505 [cheY] group (W911_00505 [cheY], W911_04150 [cheY], W911_15605 [cheY], W911_16285 [cheY]) by dephosphorylation.
* W911_00505 [cheY] group acts indirectly on the complex of W911_04015 [fliN] + W911_04170 [fliM] + W911_04175 [fliG]/W911_10340 [fliG].
* The complex of W911_04015 [fliN] + W911_04170 [fliM] + W911_04175 [fliG]/W911_10340 [fliG] acts indirectly on the complex of W911_04010 [motA] + W911_04115 [motB].

Genes:
* W911_05620: methyl-accepting chemotaxis protein [K03406]
* W911_07835: methyl-accepting chemotaxis protein [K03406]
* W911_09165: chemotaxis protein [K03406]
* W911_10260: methyl-accepting chemotaxis protein [K03406]
* W911_13795: chemotaxis protein [K03406]
* W911_14565: methyl-accepting chemotaxis protein [K03406]
* W911_14965: methyl-accepting chemotaxis protein [K03406]
* W911_04155: chemotaxis protein CheW [K03408]
* W911_00505: chemotaxis protein CheY [K03413]
* W911_04150: chemotaxis protein CheY [K03413]
* W911_15605: chemotaxis protein CheY [K03413]
* W911_16285: chemotaxis protein CheY [K03413]
* W911_00510: chemotaxis protein CheY [K03412; EC 3.1.1.61, 3.5.1.44]
* W911_04935: histidine kinase [K13924; EC 2.1.1.80, 3.1.1.61]
* W911_04145: chemotaxis protein CheR [K00575; EC 2.1.1.80]
* W911_04175: flagellar motor switch protein FliG [K02410]
* W911_10340: flagellar motor switch protein FliG [K02410]
* W911_04170: hypothetical protein [K02416]
* W911_04015: flagellar motor switch protein FliN [K02417]
* W911_04010: flagellar motor protein MotA [K02556]
* W911_04115: chemotaxis protein MotB [K02557]
